AGORA2 Corynebacterium kroppenstedtii DNF00591: Tryptophan metabolism
Organism: Corynebacterium kroppenstedtii DNF00591
9 reactions and 9 genes.

- 2 Acetyl-CoA <=> Acetoacetyl-CoA + CoA in the cytosol. Acetyl Coenzyme A C-Acetyltransferase (EC 2.3.1.9), encoded by (Corynebacterium_kroppenstedtii_DNF00591__.RAST.CDS.1351 or Corynebacterium_kroppenstedtii_DNF00591__.RAST.CDS.1274 or Corynebacterium_kroppenstedtii_DNF00591__.RAST.CDS.932) or (Corynebacterium_kroppenstedtii_DNF00591__.RAST.CDS.1351 or Corynebacterium_kroppenstedtii_DNF00591__.RAST.CDS.1274 or Corynebacterium_kroppenstedtii_DNF00591__.RAST.CDS.932 or Corynebacterium_kroppenstedtii_DNF00591__.RAST.CDS.835). Rhea 21039; KEGG R00238; MetaNetX MNXR95194.
- chorismate + L-glutamine => anthranilate + L-glutamate + H+ + Pyruvate in the cytosol. anthranilate synthase (EC 4.1.3.27), encoded by Corynebacterium_kroppenstedtii_DNF00591__.RAST.CDS.1657 and unknown gene. MetaNetX MNXR32743.
- anthranilate + 5-Phospho-alpha-D-ribose 1-diphosphate => Diphosphate + N-(5-Phospho-D-ribosyl)anthranilate in the cytosol. anthranilate phosphoribosyltransferase (EC 2.4.2.18), encoded by Corynebacterium_kroppenstedtii_DNF00591__.RAST.CDS.1165. MetaNetX MNXR68365.
- N-(5-Phospho-D-ribosyl)anthranilate <=> 1-(2-Carboxyphenylamino)-1-deoxy-D-ribulose 5-phosphate in the cytosol. phosphoribosylanthranilate isomerase (EC 5.3.1.24), no gene assigned. MetaNetX MNXR4422.
- 1-(2-Carboxyphenylamino)-1-deoxy-D-ribulose 5-phosphate + H+ => C-(3-Indolyl)-glycerol 3-phosphate + CO2 + H2O in the cytosol. indole-3-glycerol-phosphate synthase (EC 4.1.1.48), encoded by Corynebacterium_kroppenstedtii_DNF00591__.RAST.CDS.1251. MetaNetX MNXR3091.
- C-(3-Indolyl)-glycerol 3-phosphate + L-serine => Glyceraldehyde 3-phosphate + H2O + L-tryptophan in the cytosol. tryptophan synthase (indoleglycerol phosphate) (EC 4.2.1.20), encoded by Corynebacterium_kroppenstedtii_DNF00591__.RAST.CDS.1253 and Corynebacterium_kroppenstedtii_DNF00591__.RAST.CDS.1252. MetaNetX MNXR7565.
- C-(3-Indolyl)-glycerol 3-phosphate <=> Glyceraldehyde 3-phosphate + Indole in the cytosol. (1S,2R)-1-C-(indol-3-yl)glycerol 3-phosphate (EC 4.2.1.20), encoded by Corynebacterium_kroppenstedtii_DNF00591__.RAST.CDS.1252 and Corynebacterium_kroppenstedtii_DNF00591__.RAST.CDS.1253. MetaNetX MNXR9546.
- Indole + L-serine => H2O + L-tryptophan in the cytosol. tryptophan synthase (indole) (EC 4.2.1.122, 4.2.1.20), encoded by Corynebacterium_kroppenstedtii_DNF00591__.RAST.CDS.1253 and Corynebacterium_kroppenstedtii_DNF00591__.RAST.CDS.1252.
- chorismate + Ammonium => anthranilate + H2O + H+ + Pyruvate in the cytosol. anthranilate synthase 2 (EC 4.1.3.27), encoded by Corynebacterium_kroppenstedtii_DNF00591__.RAST.CDS.1657 and unknown gene. MetaNetX MNXR81688.

Genes: Corynebacterium_kroppenstedtii_DNF00591__.RAST.CDS.1351, Corynebacterium_kroppenstedtii_DNF00591__.RAST.CDS.1274, Corynebacterium_kroppenstedtii_DNF00591__.RAST.CDS.932, Corynebacterium_kroppenstedtii_DNF00591__.RAST.CDS.835, Corynebacterium_kroppenstedtii_DNF00591__.RAST.CDS.1165, Corynebacterium_kroppenstedtii_DNF00591__.RAST.CDS.1657, Corynebacterium_kroppenstedtii_DNF00591__.RAST.CDS.1251, Corynebacterium_kroppenstedtii_DNF00591__.RAST.CDS.1253, Corynebacterium_kroppenstedtii_DNF00591__.RAST.CDS.1252